Organism: Pseudomonas laurylsulfatiphila. Proteins placed by automatic annotation (unreviewed entries).

Member: D-glycero-beta-D-manno-heptose 1-phosphate adenylyltransferase (EC 2.7.7.70); D-glycero-beta-D-manno-heptose-7-phosphate kinase (EC 2.7.1.167). Genes: hldE (CD175_26010, A0A2S6FE08)
  D-glycero-beta-D-manno-heptose 1-phosphate + ATP + H(+) = ADP-D-glycero-beta-D-manno-heptose + diphosphate [RHEA:27465]
  D-glycero-beta-D-manno-heptose 7-phosphate + ATP = D-glycero-beta-D-manno-heptose 1,7-bisphosphate + ADP + H(+) [RHEA:27473]
Member: lipid IVA 3-deoxy-D-manno-octulosonic acid transferase (EC 2.4.99.12). Genes: CD175_29955 (A0A2S6FD54)
  lipid IVA (E. coli) + CMP-3-deoxy-beta-D-manno-octulosonate = alpha-Kdo-(2->6)-lipid IVA (E. coli) + CMP + H(+) [RHEA:28066]
Other members. Genes: CD175_26080 (A0A2S6FDX8)

Pathway: LPS core biosynthesis (bacterial outer membrane biogenesis) in Pseudomonas laurylsulfatiphila.
